Pathway: Glycosaminoglycan degradation - Bombus affinis (rusty patched bumble bee)
KEGG pathway baff00531
Organism: Bombus affinis (rusty patched bumble bee) (Eukaryotes > Animals > Insects > Hymenoptera)
The steps and any description are KEGG's general ones. This genome's genes are matched to them by orthology.
Class: Metabolism > Glycan biosynthesis and metabolism

Heparan sulfate degradation (module M00078, partly present):
1) Heparan sulfate <=> (GlcA)2 (GlcN)1 (GlcNAc)1 (LIdoA)1 (S)4. Heparan sulfate + H2O <=> Heparan sulfate + G13034 (R07811, EC 3.2.1.166). Catalysed by heparanase: 126924172.
2) (GlcA)2 (GlcN)1 (GlcNAc)1 (LIdoA)1 (S)4 => (GlcA)2 (GlcN)1 (GlcNAc)1 (LIdoA)1 (S)3. G13034 + H2O <=> G13035 + Sulfate (R07812, EC 3.1.6.13). Catalysed by iduronate 2-sulfatase: Ids (126923419).
3) (GlcA)2 (GlcN)1 (GlcNAc)1 (LIdoA)1 (S)3 => (GlcA)2 (GlcN)1 (GlcNAc)1 (S)3. Reaction R07813. No gene is listed for this step.
4) (GlcA)2 (GlcN)1 (GlcNAc)1 (S)3 => (GlcA)2 (GlcN)1 (GlcNAc)1 (S)2. G13036 + H2O <=> G13037 + Sulfate (R07814, EC 3.10.1.1). Catalysed by N-sulfoglucosamine sulfohydrolase: Sgsh (126917932).
5) (GlcA)2 (GlcN)1 (GlcNAc)1 (S)2 => (GlcA)2 (GlcNAc)2 (S)2. Acetyl-CoA + G13037 <=> CoA + G13038 (R07815, EC 2.3.1.78). Catalysed by heparan-alpha-glucosaminide N-acetyltransferase: 126926422, 126926544.
6) (GlcA)2 (GlcNAc)2 (S)2 => (GlcA)2 (GlcNAc)1 (S)2. G13038 + H2O <=> G13039 + N-Acetyl-D-glucosamine (R07816, EC 3.2.1.50). Catalysed by alpha-N-acetylglucosaminidase: Naglu (126924736).
7) (GlcA)2 (GlcNAc)1 (S)2 => (GlcA)2 (GlcNAc)1 (S)1. Reaction R07817. No gene is listed for this step.
8) (GlcA)2 (GlcNAc)1 (S)1 => (GlcA)1 (GlcNAc)1 (S)1. G13040 + H2O <=> G09660 + D-Glucuronate (R07818, EC 3.2.1.31). Catalysed by beta-glucuronidase: 126920299.
9) (GlcA)1 (GlcNAc)1 (S)1 => (GlcA)1 (GlcNAc)1. G09660 + H2O <=> G02632 + Sulfate (R07819, EC 3.1.6.14). Catalysed by N-acetylglucosamine-6-sulfatase: 126915890.

Keratan sulfate degradation (module M00079, partly present):
1) Keratan sulfate => (Gal)2 (GlcNAc)2 (S)3. Reaction R07805. No gene is listed for this step.
2) (Gal)2 (GlcNAc)2 (S)3 => (Gal)2 (GlcNAc)2 (S)2. Reaction R07806. No gene is listed for this step.
3) (Gal)2 (GlcNAc)2 (S)2 => (Gal)1 (GlcNAc)2 (S)2. G01977 + H2O <=> G13073 + D-Galactose (R07807, EC 3.2.1.23). Catalysed by beta-galactosidase: 126921394.
4) (Gal)1 (GlcNAc)2 (S)2 => (Gal)1 (GlcNAc)2 (S)1. G13073 + H2O <=> G13074 + Sulfate (R07808, EC 3.1.6.14). Catalysed by N-acetylglucosamine-6-sulfatase: 126915890.
5) (Gal)1 (GlcNAc)2 (S)1 => (Gal)1 (GlcNAc)1 (S)1. G13074 + H2O <=> G01391 + N-Acetyl-D-glucosamine (R07809, EC 3.2.1.52). Catalysed by hexosaminidase: Hexo1 (126919939), 126920605.
* Alternative to steps 4-5: (Gal)1 (GlcNAc)2 (S)2 => (Gal)1 (GlcNAc)1 (S)1. G13073 + H2O <=> G01391 + N-Acetyl-D-glucosamine 6-sulfate (R07810, EC 3.2.1.52). Catalysed by hexosaminidase: Hexo1, 126920605.

Dermatan sulfate degradation (module M00076, partly present):
1) Dermatan sulfate => (GalNAc)2 (GlcA)1 (LIdoA)1 (S)3. Reaction R07820. No gene is listed for this step.
2) (GalNAc)2 (GlcA)1 (LIdoA)1 (S)3 => (GalNAc)2 (GlcA)1 (LIdoA)1 (S)2. G13041 + H2O <=> G13042 + Sulfate (R07821, EC 3.1.6.13). Catalysed by iduronate 2-sulfatase: Ids.
3) (GalNAc)2 (GlcA)1 (LIdoA)1 (S)2 => (GalNAc)2 (GlcA)1 (S)2. Reaction R07822. No gene is listed for this step.
4) (GalNAc)2 (GlcA)1 (S)2 => (GalNAc)2 (GlcA)1 (S)1. G12336 + H2O <=> G13043 + Sulfate (R07823, EC 3.1.6.12). Catalysed by arylsulfatase B: 126915777, 126918317, 126926148, 126926150.
5) (GalNAc)2 (GlcA)1 (S)1 => DWA-2. G13043 + H2O <=> DWA-2 + N-Acetylgalactosamine (R07824, EC 3.2.1.35). Catalysed by hyaluronoglucosaminidase: 126922931.

Further reactions:
* (GalNAc)2 (GlcA)1 (S)2 => DWA-2. G12336 + H2O <=> DWA-2 + N-Acetylgalactosamine 4-sulfate (R07825, EC 3.2.1.35). Catalysed by hyaluronoglucosaminidase: 126922931.
* Hyaluronic acid => (GlcA)2 (GlcNAc)2. Hyaluronic acid + H2O <=> Hyaluronic acid + G00526 (R10905, EC 3.2.1.35). Catalysed by hyaluronoglucosaminidase: 126922931.
* (GlcA)2 (GlcNAc)2 => (GlcA)1 (GlcNAc)2. G00526 + H2O <=> G00711 + D-Glucuronate (R10830, EC 3.2.1.31). Catalysed by beta-glucuronidase: 126920299.
